Arginine biosynthesis in Falsihalocynthiibacter arcticus PAMC 20958

Genome GCF_000812665.2 (Alphaproteobacteria); 11 of 12 orthologous groups present.

- ArgA, N-acetylglutamate synthase (COG1246; EC 2.3.1.1): RC74_RS08150 (WP_039001797.1, 150 aa), RC74_RS20070 (WP_052274531.1, 167 aa)
  L-glutamate + acetyl-CoA = N-acetyl-L-glutamate + CoA + H(+)
- ArgJ, Glutamate N-acetyltransferase (ornithine transacetylase) (COG1364; EC 2.3.1.1;EC 2.3.1.35): RC74_RS06085 (WP_039002825.1, 400 aa)
  L-glutamate + acetyl-CoA = N-acetyl-L-glutamate + CoA + H(+); N(2)-acetyl-L-ornithine + L-glutamate = N-acetyl-L-glutamate + L-ornithine
- ArgB, N-acetylglutamate kinase (COG0548; EC 2.7.2.8): RC74_RS04065 (WP_039004045.1, 288 aa)
  N-acetyl-L-glutamate + ATP = N-acetyl-L-glutamyl 5-phosphate + ADP
- ArgC, N-acetyl-gamma-glutamylphosphate reductase (COG0002; EC 1.2.1.38): RC74_RS15305 (WP_039002121.1, 342 aa)
  N-acetyl-L-glutamate 5-semialdehyde + phosphate + NADP(+) = N-acetyl-L-glutamyl 5-phosphate + NADPH + H(+)
- ArgD, Acetylornithine aminotransferase (COG0160; EC 2.6.1.11): RC74_RS09825 (WP_236940054.1, 461 aa), RC74_RS13440 (WP_039002653.1, 451 aa), RC74_RS13650 (WP_038999968.1, 426 aa)
  N(2)-acetyl-L-ornithine + 2-oxoglutarate = N-acetyl-L-glutamate 5-semialdehyde + L-glutamate
- ArgD, Acetylornithine aminotransferase (COG4992; EC 2.6.1.11;EC 2.6.1.17): RC74_RS02285 (WP_039002727.1, 393 aa)
  N(2)-acetyl-L-ornithine + 2-oxoglutarate = N-acetyl-L-glutamate 5-semialdehyde + L-glutamate; N-succinyl-(2S,6S)-2,6-diaminopimelate + 2-oxoglutarate = (S)-2-succinylamino-6-oxoheptanedioate + L-glutamate
- ArgE, Acetylornithine deacetylase (COG0624; EC 3.5.1.16): RC74_RS00110 (WP_039002553.1, 388 aa), RC74_RS06665 (WP_039000284.1, 381 aa), RC74_RS11380 (WP_052274552.1, 313 aa), RC74_RS12495 (WP_062628262.1, 414 aa), RC74_RS12965 (WP_052275059.1, 427 aa), RC74_RS15100 (WP_039002085.1, 460 aa), RC74_RS20025 (WP_038999828.1, 387 aa), RC74_RS21230 (WP_039002523.1, 416 aa)
  N(2)-acetyl-L-ornithine + H2O = L-ornithine + acetate
- CarA, Carbamoylphosphate synthase small subunit (COG0505; EC 6.3.5.5): RC74_RS00160 (WP_039002564.1, 388 aa)
  hydrogencarbonate + L-glutamine + 2 ATP + H2O = carbamoyl phosphate + L-glutamate + 2 ADP + phosphate + 2 H(+)
- ArgF, Ornithine carbamoyltransferase (COG0078; EC 2.1.3.3): RC74_RS02280 (WP_039002726.1, 308 aa), RC74_RS11205 (WP_039001719.1, 333 aa)
  carbamoyl phosphate + L-ornithine = L-citrulline + phosphate + H(+)
- ArgG, Argininosuccinate synthase (COG0137; EC 6.3.4.5): RC74_RS05945 (WP_039002854.1, 414 aa)
  L-citrulline + L-aspartate + ATP = 2-(N(omega)-L-arginino)succinate + AMP + diphosphate + H(+)
- ArgH, Argininosuccinate lyase (COG0165; EC 4.3.2.1): RC74_RS08445 (WP_039001848.1, 471 aa), RC74_RS16375 (WP_039003639.1, 492 aa)
  2-(N(omega)-L-arginino)succinate = fumarate + L-arginine
Not found in this genome: CarB (COG0458)
